MapMan bin: Carbohydrate metabolism > nucleotide sugar biosynthesis
Species: Panicum hallii
Database: MapMan bin assignment (PLAZA 5.0)
Identifier: 3.13
Parent bin: Carbohydrate metabolism
Child terms with annotated genes: Carbohydrate metabolism > nucleotide sugar biosynthesis > GDP-D-mannose biosynthesis (4); Carbohydrate metabolism > nucleotide sugar biosynthesis > GDP-L-fucose biosynthesis (5); Carbohydrate metabolism > nucleotide sugar biosynthesis > UDP-D-glucuronic acid biosynthesis (8); Carbohydrate metabolism > nucleotide sugar biosynthesis > UDP-D-galacturonic acid biosynthesis (6); Carbohydrate metabolism > nucleotide sugar biosynthesis > UDP-D-xylose biosynthesis (7); Carbohydrate metabolism > nucleotide sugar biosynthesis > nucleotide rhamnose biosynthesis (5); Carbohydrate metabolism > nucleotide sugar biosynthesis > UDP-L-arabinose biosynthesis (8); Carbohydrate metabolism > nucleotide sugar biosynthesis > UDP-D-glucose 4-epimerase (4); Carbohydrate metabolism > nucleotide sugar biosynthesis > UDP-N-acetylglucosamine biosynthesis (9)

Carbohydrate metabolism > nucleotide sugar biosynthesis > GDP-D-mannose biosynthesis (4):
Pahal.3G097300 Pahal.9G518400 Pahal.9G559600 Pahal.5G091700

Carbohydrate metabolism > nucleotide sugar biosynthesis > GDP-L-fucose biosynthesis (5):
- Pahal.4G063300
- Pahal.4G063400
- Pahal.4G334500
- Pahal.8G051400
- Pahal.9G632700

Carbohydrate metabolism > nucleotide sugar biosynthesis > UDP-D-glucuronic acid biosynthesis (8):
Pahal.4G025100, Pahal.9G557100, Pahal.9G169500, Pahal.5G393500, Pahal.2G007400, Pahal.9G081300, Pahal.6G116600, Pahal.4G111100

Carbohydrate metabolism > nucleotide sugar biosynthesis > UDP-D-galacturonic acid biosynthesis (6):
Pahal.6G273800, Pahal.1G427800, Pahal.7G284500, Pahal.9G531200, Pahal.6G249000, Pahal.2G322300

Carbohydrate metabolism > nucleotide sugar biosynthesis > UDP-D-xylose biosynthesis (7):
- Pahal.2G481400
- Pahal.3G311700
- Pahal.5G004300
- Pahal.5G098900
- Pahal.5G388600
- Pahal.9G509800
- Pahal.9G512500

Carbohydrate metabolism > nucleotide sugar biosynthesis > nucleotide rhamnose biosynthesis (5):
Pahal.1G097900, Pahal.1G097800, Pahal.9G512400, Pahal.3G068900, Pahal.1G347000

Carbohydrate metabolism > nucleotide sugar biosynthesis > UDP-L-arabinose biosynthesis (8):
Pahal.7G324700, Pahal.9G170900, Pahal.4G023700, Pahal.1G032400, Pahal.9G496000, Pahal.2G441200, Pahal.7G292800, Pahal.2G022600

Carbohydrate metabolism > nucleotide sugar biosynthesis > UDP-D-glucose 4-epimerase (4):
- Pahal.3G151900
- Pahal.6G174500
- Pahal.2G228300
- Pahal.2G339100

Carbohydrate metabolism > nucleotide sugar biosynthesis > UDP-N-acetylglucosamine biosynthesis (9):
- Pahal.1G372900
- Pahal.2G024600
- Pahal.2G312800
- Pahal.3G017300
- Pahal.5G521100
- Pahal.6G024100
- Pahal.6G067800
- Pahal.7G289600
- Pahal.8G019500
